Organism: Thermomonas carbonis. Proteins placed by automatic annotation (unreviewed entries).

Other members. Genes: efp (H9L16_14920, A0A7G9SPY7)

Pathway: polypeptide chain elongation (protein biosynthesis) in Thermomonas carbonis.
